Polypeptide chain elongation in Rubricella aquisinus

Class: Protein biosynthesis. Proteins placed by automatic annotation (unreviewed entries).

Other members. Genes: efp (FHS89_003199, A0A840WTZ3)
